Carbohydrate-active enzymes of one genome, by CAZy family (locus or protein name [GenBank protein]).
Glycoside Hydrolases (GH) in 15 proteins; GlycosylTransferases (GT) in 40 proteins; Carbohydrate Esterases (CE) in 2 proteins; Carbohydrate-Binding Modules (CBM) in 8 proteins

GH3 (1): K1I41_08845 [QYJ67651.1]
GH5 (1): K1I41_08350 [QYJ67564.1]
GH13 (4): K1I41_00785 [QYJ68450.1]; K1I41_01940 [QYJ68663.1]; K1I41_01925 [QYJ68660.1]; K1I41_01930 [QYJ68661.1]
GH23 (1): K1I41_11840 [QYJ68202.1]
GH23+CBM50+CBM50 (1): K1I41_03780 [QYJ69018.1]
GH25 (1): K1I41_06990 [QYJ67317.1]
GH31 (1): K1I41_01935 [QYJ68662.1]
GH65 (1): K1I41_01945 [QYJ68664.1]
GH73+CBM50 (1): K1I41_00905 [QYJ68473.1]
GH163 (1): K1I41_10815 [QYJ68012.1]
GH171 (1): K1I41_01270 [QYJ68537.1]
GT2 (14): K1I41_07965 [QYJ67491.1]; K1I41_11000 [QYJ68048.1]; K1I41_00230 [QYJ68353.1]; K1I41_05280 [QYJ69303.1]; K1I41_08365 [QYJ67566.1]; K1I41_01105 [QYJ68512.1]; K1I41_07790 [QYJ67459.1]; K1I41_10000 [QYJ67869.1]; K1I41_10825 [QYJ68014.1]; K1I41_07765 [QYJ67454.1]; K1I41_04010 [QYJ69061.1]; K1I41_07775 [QYJ67456.1]; K1I41_11895 [QYJ68212.1]; K1I41_04025 [QYJ69064.1]
GT2+GT9 (1): K1I41_07795 [QYJ67460.1]
GT4 (7): K1I41_06920 [QYJ67305.1]; K1I41_04040 [QYJ69067.1]; K1I41_06905 [QYJ67302.1]; K1I41_04045 [QYJ69068.1]; K1I41_07960 [QYJ67490.1]; K1I41_06915 [QYJ67304.1]; K1I41_08855 (BshA) [QYJ67653.1]
GT5 (1): K1I41_04635 (fragment) [QYJ69477.1]
GT9 (1): K1I41_04090 [QYJ69474.1]
GT17 (1): K1I41_07770 [QYJ67455.1]
GT19 (1): K1I41_05895 (LpxB) [QYJ69419.1]
GT28 (1): K1I41_01375 (MurG) [QYJ68556.1]
GT30 (1): K1I41_01685 [QYJ68616.1]
GT51 (3): K1I41_02170 (PbpC) [QYJ68708.1]; K1I41_04290 [QYJ69115.1]; K1I41_02465 (MtgA) [QYJ68763.1]
GT119 (2): K1I41_05920 (RodA) [QYJ69424.1]; K1I41_01380 [QYJ68557.1]
GTnc (6): K1I41_09805 [QYJ67833.1]; K1I41_07950 [QYJ67488.1]; K1I41_05345 [QYJ69316.1]; K1I41_06885 (fragment) [QYJ67298.1]; K1I41_08345 [QYJ67563.1]; K1I41_00090 [QYJ68325.1]
CE4 (1): K1I41_05595 [QYJ69362.1]
CE11 (1): K1I41_09945 [QYJ67858.1]
CBM50 (2): K1I41_06485 (LysM) [QYJ67219.1]; K1I41_07200 [QYJ67357.1]
CBM50+CBM50+CBM50 (1): K1I41_11545 [QYJ68145.1]
CBM50+CBM50+CBM50+CBM50 (1): K1I41_11540 [QYJ68144.1]
CBM98+CBM48+GH13 (1): K1I41_01980 [QYJ68671.1]

Name of this entry: Flavobacterium litorale WSW3-B6.